Organism: Saccharum spontaneum
Source: MapMan bin assignment (PLAZA 5.0)

Genes assigned to this bin (2):
- Sspon.05G0000160-2B
- Sspon.02G0033920-2C

MapMan bin: Vesicle trafficking > post-Golgi trafficking > clathrin coated vesicle (CCV) machinery > AP-4 vacuole cargo adaptor complex > medium subunit mu (AP4M)
Identifier: 22.3.1.5.3
Parent bin: Vesicle trafficking > post-Golgi trafficking > clathrin coated vesicle (CCV) machinery > AP-4 vacuole cargo adaptor complex
